A KEGG organism pathway
Organism: Blastococcus saxobsidens (Prokaryotes > Bacteria > Actinomycetota > Blastococcus)
Derived from the reference map by orthology, which does not show that the pathway is active here.

[Reaction sequence 1]
Step 1: L-Aspartate => 4-Phospho-L-aspartate. ATP + L-Aspartate <=> ADP + 4-Phospho-L-aspartate (R00480, EC 2.7.2.4). Catalysed by aspartate kinase: ask (BLASA_0504).
Step 2: 4-Phospho-L-aspartate => L-Aspartate 4-semialdehyde. L-Aspartate 4-semialdehyde + Orthophosphate + NADP+ <=> 4-Phospho-L-aspartate + NADPH + H+ (R02291, EC 1.2.1.11). Catalysed by aspartate-semialdehyde dehydrogenase: asd (BLASA_0505).
Step 3: L-Aspartate 4-semialdehyde <=> L-Homoserine. L-Homoserine + NAD+ <=> L-Aspartate 4-semialdehyde + NADH + H+ (R01773, EC 1.1.1.3). Catalysed by homoserine dehydrogenase: hom (BLASA_3936). Alternatively: L-Homoserine + NADP+ <=> L-Aspartate 4-semialdehyde + NADPH + H+ (R01775, EC 1.1.1.3). Catalysed by homoserine dehydrogenase: hom.
Step 4: L-Homoserine => O-Phospho-L-homoserine. ATP + L-Homoserine <=> ADP + O-Phospho-L-homoserine (R01771, EC 2.7.1.39). Catalysed by homoserine kinase: thrB (BLASA_3934).
Step 5: O-Phospho-L-homoserine => L-Threonine. O-Phospho-L-homoserine + H2O <=> L-Threonine + Orthophosphate (R01466, EC 4.2.3.1). Catalysed by threonine synthase: thrC (BLASA_0622), thrC2 (BLASA_3935).

[Reaction sequence 2]
Step 1: Betaine => N,N-Dimethylglycine. Betaine + NADH + H+ + Oxygen <=> N,N-Dimethylglycine + NAD+ + Formaldehyde + H2O (R13016, EC 1.14.13.251). Catalysed by glycine betaine monooxygenase A: BLASA_1637; glycine betaine monooxygenase B: BLASA_1635.
Step 2: N,N-Dimethylglycine => Sarcosine. N,N-Dimethylglycine + Tetrahydrofolate + Oxygen <=> Sarcosine + 5,10-Methylenetetrahydrofolate + Hydrogen peroxide (R01564, EC 1.5.3.10). Catalysed by dimethylglycine oxidase: BLASA_3541.
Step 3: Sarcosine => Glycine. Sarcosine + H2O + Oxygen <=> Glycine + Formaldehyde + Hydrogen peroxide (R00610, EC 1.5.3.1). Catalysed by sarcosine oxidase: soxA (BLASA_3540).
Step 4: Glycine <=> L-Serine. 5,10-Methylenetetrahydrofolate + Glycine + H2O <=> Tetrahydrofolate + L-Serine (R00945, EC 2.1.2.1). Catalysed by glycine hydroxymethyltransferase: glyA (BLASA_3927).
Step 5: L-Serine => Pyruvate. L-Serine <=> Pyruvate + Ammonia (R00220, EC 4.3.1.19). Catalysed by threonine dehydratase: BLASA_0797, ilvA (BLASA_3411).

[Reaction sequence 3]
Step 1: 3-Phospho-D-glycerate <=> 3-Phosphonooxypyruvate. 3-Phospho-D-glycerate + NAD+ <=> 3-Phosphonooxypyruvate + NADH + H+ (R01513, EC 1.1.1.95). Catalysed by D-3-phosphoglycerate dehydrogenase / 2-oxoglutarate reductase: serA (BLASA_2804), serA2 (BLASA_3845).
Step 2: 3-Phosphonooxypyruvate <=> O-Phospho-L-serine. O-Phospho-L-serine + 2-Oxoglutarate <=> 3-Phosphonooxypyruvate + L-Glutamate (R04173, EC 2.6.1.52). Catalysed by phosphoserine aminotransferase: serC (BLASA_0670).
Step 3: O-Phospho-L-serine => L-Serine. O-Phospho-L-serine + H2O <=> L-Serine + Orthophosphate (R00582, EC 3.1.3.3). Catalysed by phosphoserine phosphatase: serB (BLASA_1160).

[Reaction sequence 4]
Step 1: Glycine + Lipoylprotein <=> [Protein]-S8-aminomethyldihydrolipoyllysine + CO2 (R03425, EC 1.4.4.2). Catalysed by glycine cleavage system P protein (glycine dehydrogenase): gcvP (BLASA_2624).
Step 2: [Protein]-S8-aminomethyldihydrolipoyllysine + Tetrahydrofolate <=> Dihydrolipoylprotein + 5,10-Methylenetetrahydrofolate + Ammonia (R04125, EC 2.1.2.10). Catalysed by glycine cleavage system T protein (aminomethyltransferase): gcvT (BLASA_2092).
Step 3: Dihydrolipoylprotein => Lipoylprotein. Dihydrolipoylprotein + NAD+ <=> Lipoylprotein + NADH + H+ (R03815, EC 1.8.1.4). Catalysed by dihydrolipoyl dehydrogenase: bfmBC (BLASA_2089).
Step 4: From the substrate of step 2: Glycine + Tetrahydrofolate => Ammonia + 5,10-Methylenetetrahydrofolate. Glycine + Tetrahydrofolate + NAD+ <=> 5,10-Methylenetetrahydrofolate + Ammonia + CO2 + NADH + H+ (R01221, EC 1.4.1.27). Catalysed by glycine cleavage system P protein (glycine dehydrogenase): gcvP; dihydrolipoyl dehydrogenase: bfmBC; glycine cleavage system T protein (aminomethyltransferase): gcvT; glycine cleavage system H protein: gcvH (BLASA_2619).

[Reaction sequence 5]
Step 1: L-Serine + L-Homocysteine => L-Cystathionine. L-Serine + L-Homocysteine <=> L-Cystathionine + H2O (R01290, EC 4.2.1.22). Catalysed by cystathionine beta-synthase: cbs (BLASA_4025).
Step 2: L-Cystathionine <=> L-Cysteine. L-Cystathionine + H2O <=> L-Cysteine + Ammonia + 2-Oxobutanoate (R01001, EC 4.4.1.1). Catalysed by cystathionine gamma-lyase: cysA2 (BLASA_3826).

[Further reactions]
* L-Threonine <=> Glycine. L-Threonine <=> Glycine + Acetaldehyde (R00751, EC 4.1.2.48). Catalysed by threonine aldolase: ltaA (BLASA_2143).
* Aminoacetone => Methylglyoxal. Aminoacetone + H2O + Oxygen <=> Methylglyoxal + Ammonia + Hydrogen peroxide (R02529, EC 1.4.3.21). Catalysed by primary-amine oxidase: BLASA_3513.
* Glycine <=> Glyoxylate. Glycine + 2-Oxoglutarate <=> Glyoxylate + L-Glutamate (R00372, EC 2.6.1.44). Catalysed by alanine-glyoxylate transaminase / serine-glyoxylate transaminase / serine-pyruvate transaminase: BLASA_2336.
* Glycine <=> L-Allothreonine. L-Allothreonine <=> Glycine + Acetaldehyde (R06171, EC 4.1.2.48). Catalysed by threonine aldolase: ltaA.
* L-Allothreonine => L-2-Amino-3-oxobutanoic acid. L-Allothreonine + NADP+ <=> L-2-Amino-3-oxobutanoic acid + NADPH + H+ (R10851, EC 1.1.1.381). Catalysed by 3-hydroxy acid dehydrogenase / malonic semialdehyde reductase: sdh (BLASA_3586).
* L-Threonine => 2-Oxobutanoate. L-Threonine <=> 2-Oxobutanoate + Ammonia (R00996, EC 4.3.1.19). Catalysed by threonine dehydratase: BLASA_0797, ilvA.
* L-Serine <=> Hydroxypyruvate. L-Serine + Pyruvate <=> Hydroxypyruvate + L-Alanine (R00585, EC 2.6.1.51). Catalysed by alanine-glyoxylate transaminase / serine-glyoxylate transaminase / serine-pyruvate transaminase: BLASA_2336.
* L-Serine <=> Glycine. L-Serine + Glyoxylate <=> Hydroxypyruvate + Glycine (R00588, EC 2.6.1.45). Catalysed by alanine-glyoxylate transaminase / serine-glyoxylate transaminase / serine-pyruvate transaminase: BLASA_2336.
* L-Serine => L-Cysteine. L-Serine + Hydrogen sulfide <=> L-Cysteine + H2O (R00891, EC 4.2.1.22). Catalysed by cystathionine beta-synthase: cbs.
* L-Serine => Phosphatidylserine. CDP-diacylglycerol + L-Serine <=> CMP + Phosphatidylserine (R01800, EC 2.7.8.8). Catalysed by CDP-diacylglycerol---serine O-phosphatidyltransferase: pssA (BLASA_3994).
* L-Serine => L-Tryptophan. L-Serine + Indoleglycerol phosphate <=> L-Tryptophan + D-Glyceraldehyde 3-phosphate + H2O (R02722, EC 4.2.1.20). Catalysed by tryptophan synthase alpha chain: trpA (BLASA_2280); tryptophan synthase beta chain: trpB (BLASA_2279).
* D-Glycerate => 2-Phospho-D-glycerate. D-Glycerate + ATP <=> 2-Phospho-D-glycerate + ADP (R08572, EC 2.7.1.165). Catalysed by glycerate 2-kinase: glxK (BLASA_0124).
* 2-Phospho-D-glycerate <=> 3-Phospho-D-glycerate (R01518, EC 5.4.2.11). Catalysed by 2,3-bisphosphoglycerate-dependent phosphoglycerate mutase: gpmA (BLASA_4502).

This pathway is Glycine, serine and threonine metabolism - Blastococcus saxobsidens.
KEGG pathway bsd00260
Class: Metabolism > Amino acid metabolism

[Modules complete in this genome]
* Serine biosynthesis, glycerate-3P => serine (M00020)
* Cysteine biosynthesis, homocysteine + serine => cysteine (M00338)
* Threonine biosynthesis, aspartate => homoserine => threonine (M00018)
* Glycine cleavage system (M00621)
* Betaine degradation, bacteria, betaine => pyruvate (M00975)
